Phosphatidylglycerol biosynthesis in Herbaspirillum aquaticum

Class: Phospholipid metabolism. Proteins placed by automatic annotation (unreviewed entries).

Sub-pathway: phosphatidylglycerol from CDP-diacylglycerol
Step 2 of 2: phosphatidylglycerophosphatase (EC 3.1.3.27). Genes: CEJ45_09385 (A0A225SUV5)
  a 1,2-diacyl-sn-glycero-3-phospho-(1'-sn-glycero-3'-phosphate) + H2O = a 1,2-diacyl-sn-glycero-3-phospho-(1'-sn-glycerol) + phosphate [RHEA:33751]
